Galactose metabolism in Vagococcus martis

Class: Carbohydrate metabolism. Proteins placed by automatic annotation (unreviewed entries).

Member: galactokinase (EC 2.7.1.6). Genes: galK (BW731_01870, A0A1V4DEX4)
  alpha-D-galactose + ATP = alpha-D-galactose 1-phosphate + ADP + H(+) [RHEA:13553]
Member: UDP-glucose--hexose-1-phosphate uridylyltransferase (EC 2.7.7.12). Genes: galT (BW731_01860, A0A1V4DEW1)
  alpha-D-galactose 1-phosphate + UDP-alpha-D-glucose = alpha-D-glucose 1-phosphate + UDP-alpha-D-galactose [RHEA:13989]
Member: UDP-glucose 4-epimerase (EC 5.1.3.2). Genes: BW731_01875 (A0A1V4DEW5), BW731_01865 (A0A1V4DFD8)
  UDP-alpha-D-glucose = UDP-alpha-D-galactose [RHEA:22168]
